Glycosylphosphatidylinositol-anchor biosynthesis in Piprites chloris

Class: Glycolipid biosynthesis. Proteins placed by automatic annotation (unreviewed entries).

Member: phosphatidylinositol N-acetylglucosaminyltransferase (EC 2.4.1.198). Genes: Piga (PIPCHL_R07056, A0A7L0IVM7)
  a 1,2-diacyl-sn-glycero-3-phospho-(1D-myo-inositol) + UDP-N-acetyl-alpha-D-glucosamine = a 6-(N-acetyl-alpha-D-glucosaminyl)-1-(1,2-diacyl-sn-glycero-3-phospho)-1D-myo-inositol + UDP + H(+) [RHEA:14789]
Other members. Genes: Pigf (PIPCHL_R10880, A0A7L0IFZ3), Pigm (PIPCHL_R14071, A0A7L0IL52), Pigc (PIPCHL_R06645, A0A7L0IQ81), Pigk (PIPCHL_R03703, A0A7L0ITP5), Pigl (PIPCHL_R01943, A0A7L0IYQ5), Pigv (PIPCHL_R11204, A0A7L0J0J6), Pigs (PIPCHL_R00565, A0A7L0J0N6), Pigg (PIPCHL_R14457, A0A7L0J0Q2), Pigw (PIPCHL_R01961, A0A7L0J0Q9), Pign (PIPCHL_R11803, A0A7L0J1Y6), Pigx (PIPCHL_R08042, A0A7L0J4J1), Pigo (PIPCHL_R08666, A0A7L0J4Z2), Pigu (PIPCHL_R02474, A0A7L0J6P9), Pigp (PIPCHL_R04129, A0A7L0JBT0)
